One subsystem of Gut microbiome atlas model msp_1560, a genome-scale metabolic model of unclassified Muribaculaceae (metagenomic species pangenome msp_1560): 3 reactions.
The model file names no subsystems; reactions are grouped by the subsystem or pathway that their identifiers have in BiGG, VMH, KEGG or MetaCyc, so a group may be only a fragment of its pathway.

1. myo-Inositol 1-phosphate phosphahydrolase, EC 3.1.3.25
   H2O + Inositol 1-phosphate => Phosphate + H+ + L-Inositol  (cytosol)

2. myo-Inositol 4-phosphate phosphahydrolase, EC 3.1.3.25
   H2O + Inositol 4-phosphate => Phosphate + H+ + L-Inositol  (cytosol)

3. D-myo-Inositol 1,3,4,5-tetrakisphosphate 3-phosphohydrolase, EC 3.1.3.62
   H2O + Inositol 1,3,4,5-tetrakisphosphate => Phosphate + H+ + Ins(1,4,5)P3  (cytosol)

Subsystem: Inositol phosphate metabolism